Organism: Punica granatum. Proteins placed by automatic annotation (unreviewed entries).

Sub-pathway: protoheme from protoporphyrin-IX
Step 1 of 1: protoporphyrin ferrochelatase (EC 4.98.1.1). Genes: CRG98_007094 (A0A2I0KVK1), CRG98_006982 (A0A2I0KVV8), LOC116199470 (A0A6P8CW06), LOC116209092 (A0A6P8DME5)
  heme b + 2 H(+) = protoporphyrin IX + Fe(2+) [RHEA:22584]

Pathway: protoheme biosynthesis (porphyrin-containing compound metabolism) in Punica granatum.
